Organism: Triticum aestivum
Source: MapMan bin assignment (PLAZA 5.0)

Genes assigned to this bin (3):
- LOC123105607 (50S ribosomal protein L17, chloroplastic)
- LOC123113926 (50S ribosomal protein L17, chloroplastic)
- LOC123123430 (50S ribosomal protein L17, chloroplastic)

MapMan bin: Protein biosynthesis > organelle machinery > plastidial ribosome > large ribosomal subunit proteome > component psRPL17
Identifier: 17.7.2.1.15
Parent bin: Protein biosynthesis > organelle machinery > plastidial ribosome > large ribosomal subunit proteome
